Organism: Achromobacter agilis. Proteins placed by automatic annotation (unreviewed entries).

Sub-pathway: CMP-3-deoxy-D-manno-octulosonate from 3-deoxy-D-manno-octulosonate and CTP
Step 1 of 1: 3-deoxy-manno-octulosonate cytidylyltransferase (EC 2.7.7.38). Genes: kdsB (AGI3411_00700, A0A446C4Z3)
  3-deoxy-alpha-D-manno-oct-2-ulosonate + CTP = CMP-3-deoxy-beta-D-manno-octulosonate + diphosphate [RHEA:23448]

Pathway: CMP-3-deoxy-D-manno-octulosonate biosynthesis (nucleotide-sugar biosynthesis) in Achromobacter agilis.
